Organism: Azospirillum lipoferum 4B. Proteins placed by automatic annotation (unreviewed entries).

Other members. Genes: nirB (AZOLI_p50360, G7ZIF6)

Pathway: nitrate reduction (assimilation) (nitrogen metabolism) in Azospirillum lipoferum 4B.
